Protoporphyrin-IX biosynthesis in Eptatretus burgeri

Class: Porphyrin-containing compound metabolism. Proteins placed by automatic annotation (unreviewed entries).

Sub-pathway: 5-aminolevulinate from glycine
Step 1 of 1: 5-aminolevulinate synthase (EC 2.3.1.37). Genes: ENSEBUG00000009915.1 (A0A8C4QHZ2)
  succinyl-CoA + glycine + H(+) = 5-aminolevulinate + CO2 + CoA [RHEA:12921]

Sub-pathway: coproporphyrinogen-III from 5-aminolevulinate
Step 1 of 4: porphobilinogen synthase (EC 4.2.1.24). Genes: ENSEBUG00000011332.1 (A0A8C4QND3)
  2 5-aminolevulinate = porphobilinogen + 2 H2O + H(+) [RHEA:24064]
Step 3 of 4: uroporphyrinogen-III synthase (EC 4.2.1.75). Genes: ENSEBUG00000001250.1 (A0A8C4NAH2)
  hydroxymethylbilane = uroporphyrinogen III + H2O [RHEA:18965]
Step 4 of 4: uroporphyrinogen decarboxylase (EC 4.1.1.37). Genes: ENSEBUG00000001572.1 (A0A8C4N5J1)
  uroporphyrinogen III + 4 H(+) = coproporphyrinogen III + 4 CO2 [RHEA:19865]
  uroporphyrinogen I + 4 H(+) = coproporphyrinogen I + 4 CO2 [RHEA:31239]

Sub-pathway: protoporphyrinogen-IX from coproporphyrinogen-III (O2 route)
Step 1 of 1: coproporphyrinogen oxidase (EC 1.3.3.3). Genes: ENSEBUG00000008151.1 (A0A8C4QBD3)
  coproporphyrinogen III + O2 + 2 H(+) = protoporphyrinogen IX + 2 CO2 + 2 H2O [RHEA:18257]

Sub-pathway: protoporphyrin-IX from protoporphyrinogen-IX
Step 1 of 1: protoporphyrinogen oxidase (EC 1.3.3.4). Genes: ENSEBUG00000010363.1 (A0A8C4QK03)
  protoporphyrinogen IX + 3 O2 = protoporphyrin IX + 3 H2O2 [RHEA:25576]

Not placed at a step:
Other members. Genes: ENSEBUG00000001250.1 (A0A8C4N320), ENSEBUG00000007551.1 (A0A8C4Q8Z1), ENSEBUG00000008151.1 (A0A8C4WV35)
